Pathway: Toll-like receptor signaling pathway - Anas platyrhynchos (mallard)
KEGG pathway apla04620
Organism: Anas platyrhynchos (mallard) (Eukaryotes > Animals > Birds > Anseriformes)
Projected from a reference pathway through KEGG orthologs, so not all of it need apply to this organism.
Class: Organismal Systems > Immune system

Specific families of pattern recognition receptors are responsible for detecting microbial pathogens and generating innate immune responses. Toll-like receptors (TLRs) are membrane-bound receptors identified as homologs of Toll in Drosophila. Mammalian TLRs are expressed on innate immune cells, such as macrophages and dendritic cells, and respond to the membrane components of Gram-positive or Gram-negative bacteria. Pathogen recognition by TLRs provokes rapid activation of innate immunity by inducing production of proinflammatory cytokines and upregulation of costimulatory molecules. TLR signaling pathways are separated into two groups: a MyD88-dependent pathway that leads to the production of proinflammatory cytokines with quick activation of NF-{kappa}B and MAPK, and a MyD88-independent pathway associated with the induction of IFN-beta and IFN-inducible genes, and maturation of dendritic cells with slow activation of NF-{kappa}B and MAPK.

Interactions and regulation (reference wiring, genes placed by orthology)
* Key: -> activation, -| inhibition, => induced expression, =| repressed expression, --- binding, -+- dissociation, ..> indirect effect, -/- lost interaction, ... state change.
* 106020465 [TLR1]/119715120 [TLR1] --- TLR2/110351185 [TLR2]/119715421 [TLR2]
* TLR2/110351185 [TLR2]/119715421 [TLR2] -> RAC1; the complex of MYD88 + TOLLIP + TIRAP
* RAC1 -> PIK3CA group (PIK3CA, PIK3CB, PIK3CD, PIK3R3, PIK3R1, PIK3R2)
* PIK3CA group -> AKT1/AKT3 (indirect effect)
* AKT1/AKT3 -> NFKB1 (indirect effect)
* NFKB1 => 119713475 [IL1B]; IL6; IL12A/IL12B; IL8/101803817 [IL8]/106014932 [IL8]; CCL26; 101800921 [CCL4] group (101800921 [CCL4], 101800938 [CCL4], 101802909 [CCL4], 110351183 [CCL4])
* LY96 --- TLR4
* TLR4 -> MYD88
* MYD88 -> IRAK4; FADD
* FADD -> CASP8/101803161 [CASP8]
* IRAK4 -> TRAF6
* TRAF6 -> MAP3K7
* MAP3K7 -> IKBKB; MAP2K3/MAP2K6; MAP2K4 (phosphorylation)
* IKBKB phosphorylates NFKBIA
* NFKBIA -| NFKB1
* MAP2K4 phosphorylates MAPK8/MAPK9/MAPK10
* MAPK8/MAPK9/MAPK10 phosphorylates FOS/JUN
* FOS/JUN => 119713475 [IL1B]; IL6; IL12A/IL12B; IL8/101803817 [IL8]/106014932 [IL8]; CCL26; 101800921 [CCL4] group
* MAP2K3/MAP2K6 phosphorylates MAPK11 group (MAPK11, MAPK12, MAPK13, MAPK14)
* MAPK11 group -> FOS/JUN
* TLR1-A --- TLR2/110351185 [TLR2]/119715421 [TLR2]
* CD14 -> TLR4
* the complex of MYD88 + TIRAP -> TRAF6
* TAB1 --- TAB2; MAP3K7
* the complex of IKBKB + CHUK -> NFKB1
* TLR5 -> MYD88
* RIPK1 -| TRAF6
* MAP3K8 -| NFKB1
* MAP3K8 phosphorylates MAP2K1/MAP2K2
* MAP2K1/MAP2K2 phosphorylates MAPK1
* MAPK1 -> FOS/JUN
* TLR3 -> TICAM1
* TICAM1 -> TRAF3; the complex of TRAF6 + RIPK1
* the complex of TRAF6 + RIPK1 -> MAP3K7
* TRAF3 -> the complex of TBK1 + IKBKE
* the complex of TBK1 + IKBKE -> IRF7 (phosphorylation)
* IRF7 => 101796052 [IFNA]/101798847 [IFNA]; 113840164 [IFNB]/113840166 [IFNB]
* TLR7 --- MYD88
* IRAK4 --- TRAF6
* TRAF6 -> IRF7 (phosphorylation)
* SPP1 -> IRF7
* CHUK phosphorylates IRF7
* 101796052 [IFNA]/101798847 [IFNA] -> IFNAR1/IFNAR2
* IFNAR1/IFNAR2 -> JAK1
* JAK1 -> the complex of STAT2 + STAT1
* 113840164 [IFNB]/113840166 [IFNB] -> IFNAR1/IFNAR2

Genes
* TLR1-A (101789692): toll-like receptor 1 precursor [K10169]
* LY96 (101790153): lymphocyte antigen 96 [K05400]
* IKBKB (101790255): inhibitor of nuclear factor kappa-B kinase subunit beta isoform X1 [K07209; EC 2.7.11.10]
* TAB2 (101790309): TGF-beta-activated kinase 1 and MAP3K7-binding protein 2 isoform X1 [K04404]
* TOLLIP (101790598): toll-interacting protein isoform X2 [K05402]
* TLR3 (101790771): toll-like receptor 3 precursor [K05401]
* IFNAR1 (101790975): interferon alpha/beta receptor 1 [K05130]
* MAP2K1 (101791037): LOW QUALITY PROTEIN: dual specificity mitogen-activated protein kinase kinase 1 [K04368; EC 2.7.12.2]
* TICAM1 (101791305): TIR domain-containing adapter molecule 1 [K05842]
* NFKBIA (101791396): NF-kappa-B inhibitor alpha [K04734]
* MAP3K8 (101791769): mitogen-activated protein kinase kinase kinase 8 [K04415; EC 2.7.11.25]
* TLR2 (101791786): toll-like receptor 2 precursor [K10159]
* MAPK11 (101792057): mitogen-activated protein kinase 11 [K04441; EC 2.7.11.24]
* SPP1 (101792362): osteopontin [K06250]
* CD40 (101793419): tumor necrosis factor receptor superfamily member 5 [K03160]
* MAPK12 (101793591): mitogen-activated protein kinase 12 [K04441; EC 2.7.11.24]
* MAPK8 (101793594): mitogen-activated protein kinase 8 isoform X1 [K04440; EC 2.7.11.24]
* TAB1 (101793675): TGF-beta-activated kinase 1 and MAP3K7-binding protein 1 [K04403]
* IRAK4 (101794110): interleukin-1 receptor-associated kinase 4 isoform X1 [K04733; EC 2.7.11.1]
* CTSK (101794155): cathepsin K isoform X3 [K01371; EC 3.4.22.38]
* CD86 (101794331): T-lymphocyte activation antigen CD86 isoform X1 [K05413]
* JAK1 (101794879): tyrosine-protein kinase JAK1 [K11217; EC 2.7.10.2]
* STAT1 (101795022): signal transducer and activator of transcription 1-alpha/beta isoform X1 [K11220]
* PIK3R3 (101795759): LOW QUALITY PROTEIN: phosphatidylinositol 3-kinase regulatory subunit gamma [K02649]
* IRF7 (101795904): interferon regulatory factor 7 isoform X1 [K09447]
* CD80 (101796029): T-lymphocyte activation antigen CD80 [K05412]
* 101796052: interferon-like precursor [K05414]
* PIK3CA (101796183): phosphatidylinositol 4,5-bisphosphate 3-kinase catalytic subunit alpha isoform [K00922; EC 2.7.1.153]
* JUN (101796626): transcription factor AP-1 [K04448]
* TRAF3 (101796752): TNF receptor-associated factor 3 isoform X1 [K03174]
* TLR7 (101797264): toll-like receptor 7 isoform X1 [K05404]
* MYD88 (101797621): myeloid differentiation primary response protein MyD88 [K04729]
* TLR5 (101797832): toll-like receptor 5 precursor [K10168]
* IL6 (101798321): interleukin-6 [K05405]
* CD14 (101798784): toll-like receptor 2 [K04391]
* 101798847: interferon alpha-2 [K05414]
* MAPK9 (101799011): mitogen-activated protein kinase 9 isoform X5 [K04440; EC 2.7.11.24]
* TLR4 (101799388): toll-like receptor 4 precursor [K10160]
* PIK3R1 (101799717): phosphatidylinositol 3-kinase regulatory subunit alpha isoform X2 [K02649]
* TBK1 (101800085): serine/threonine-protein kinase TBK1 [K05410; EC 2.7.11.10]
* IKBKE (101800153): LOW QUALITY PROTEIN: inhibitor of nuclear factor kappa-B kinase subunit epsilon [K07211; EC 2.7.11.10]
* IL12B (101800211): LOW QUALITY PROTEIN: interleukin-12 subunit beta [K05425]
* MAPK1 (101800319): mitogen-activated protein kinase 1 [K04371; EC 2.7.11.24]
* AKT1 (101800458): RAC-alpha serine/threonine-protein kinase [K04456; EC 2.7.11.1]
* CCL26 (101800620): C-C motif chemokine 26 precursor [K12499]
* PIK3CB (101800900): phosphatidylinositol 4,5-bisphosphate 3-kinase catalytic subunit beta isoform [K00922; EC 2.7.1.153]
* 101800921: C-C motif chemokine 4-like [K12964]
* 101800938: C-C motif chemokine 4 [K12964]
* MAP3K7 (101800996): LOW QUALITY PROTEIN: mitogen-activated protein kinase kinase kinase 7 [K04427; EC 2.7.11.25]
* FOS (101801698): proto-oncogene c-Fos [K04379]
* FADD (101801863): FAS-associated death domain protein [K02373]
* RAC1 (101801980): ras-related C3 botulinum toxin substrate 1 isoform X3 [K04392]
* RIPK1 (101801990): receptor-interacting serine/threonine-protein kinase 1 [K02861; EC 2.7.11.1]
* MAPK13 (101802116): mitogen-activated protein kinase 13 [K04441; EC 2.7.11.24]
* TRAF6 (101802411): TNF receptor-associated factor 6 [K03175; EC 2.3.2.27]
* PIK3CD (101802796): phosphatidylinositol 4,5-bisphosphate 3-kinase catalytic subunit delta isoform isoform X1 [K00922; EC 2.7.1.153]
* 101802909: C-C motif chemokine 4 homolog precursor [K12964]
* 101803161: caspase-8 isoform X1 [K04398; EC 3.4.22.61]
* MAP2K3 (101803371): LOW QUALITY PROTEIN: dual specificity mitogen-activated protein kinase kinase 3 [K04432; EC 2.7.12.2]
* NFKB1 (101803431): nuclear factor NF-kappa-B p105 subunit [K02580]
* PIK3R2 (101803461): phosphatidylinositol 3-kinase regulatory subunit beta [K02649]
* 101803817: interleukin-8 [K10030]
* IL8 (101804010): interleukin-8 precursor [K10030]
* IFNAR2 (101804315): interferon alpha/beta receptor 2 isoform X1 [K05131]
* AKT3 (101804556): RAC-gamma serine/threonine-protein kinase isoform X2 [K04456; EC 2.7.11.1]
* MAPK14 (101805023): mitogen-activated protein kinase 14 isoform X3 [K04441; EC 2.7.11.24]
* MAP2K4 (101805315): dual specificity mitogen-activated protein kinase kinase 4 isoform X8 [K04430; EC 2.7.12.2]
* CASP8 (106014283): caspase-8 [K04398; EC 3.4.22.61]
* MAPK10 (106014314): mitogen-activated protein kinase 10 isoform X1 [K04440; EC 2.7.11.24]
* 106014932: interleukin-8-like isoform X1 [K10030]
* TIRAP (106017129): toll/interleukin-1 receptor domain-containing adapter protein isoform X1 [K05403]
* 106020465: toll-like receptor 1 [K05398]
* 110351183: C-C motif chemokine 4 homolog [K12964]
* 110351185: toll-like receptor 2 type-1 [K10159]
* 113840164: interferon-like [K05415]
* 113840166: interferon [K05415]
* IL12A (113844483): interleukin-12 subunit alpha [K05406]
* MAP2K6 (119713161): dual specificity mitogen-activated protein kinase kinase 6 isoform X1 [K04433; EC 2.7.12.2]
* 119713475: interleukin 1 beta [K04519]
* MAP2K2 (119714201): dual specificity mitogen-activated protein kinase kinase 2 isoform X1 [K04369; EC 2.7.12.2]
* STAT2 (119714613): signal transducer and activator of transcription 2 [K11221]
* 119715120: LOW QUALITY PROTEIN: toll-like receptor 1 [K05398]
* 119715421: toll-like receptor 2 [K10159]
* CHUK (119717337): inhibitor of nuclear factor kappa-B kinase subunit alpha [K04467; EC 2.7.11.10]

Related pathways
* MAPK signaling pathway; Cytokine-cytokine receptor interaction; Ubiquitin mediated proteolysis; Apoptosis
